Glutamine biosynthesis in Methylomusa anaerophila MMFC1

Genome GCF_003966895.1 (Negativicutes); 5 of 6 orthologous groups present.

- GlnA, Glutamine synthetase (COG0174; EC 6.3.1.2): MAMMFC1_RS08970 (WP_194085699.1, 476 aa), MAMMFC1_RS17360 (WP_126310704.1, 476 aa), MAMMFC1_RS17365 (WP_126309730.1, 636 aa)
- GltB1, Glutamate synthase domain 1 (COG0067; EC 1.4.1.13): MAMMFC1_RS06170 (WP_126307400.1, 368 aa)
- GltB2, Glutamate synthase domain 2 (COG0069; EC 1.4.1.13): MAMMFC1_RS06175 (WP_126307402.1, 544 aa), MAMMFC1_RS13790 (WP_126309056.1, 463 aa)
- GltB3, Glutamate synthase domain 3 (COG0070; EC 1.4.1.13): MAMMFC1_RS06180 (WP_126307404.1, 766 aa)
- GltD, NADPH-dependent glutamate synthase small chain (COG0493; EC 1.4.1.13): MAMMFC1_RS02295 (WP_126306121.1, 1184 aa), MAMMFC1_RS04645 (WP_126306897.1, 1031 aa), MAMMFC1_RS06180 (WP_126307404.1, 766 aa)
Not found in this genome: GdhA (COG0334)
